CTP biosynthesis via salvage pathway in Ophiocordyceps unilateralis

Class: Pyrimidine metabolism. Proteins placed by automatic annotation (unreviewed entries).

Sub-pathway: CTP from cytidine
Step 1 of 3: uridine/cytidine kinase (EC 2.7.1.48). Genes: XA68_13181 (A0A2A9PD35)
  uridine + ATP = UMP + ADP + H(+) [RHEA:16825]
  cytidine + ATP = CMP + ADP + H(+) [RHEA:24674]
